A KEGG organism pathway
Organism: Zonotrichia albicollis (white-throated sparrow) (Eukaryotes > Animals > Birds > Passeriformes)
Derived from the reference map by orthology, which does not show that the pathway is active here.

Interactions and regulation (reference wiring, genes placed by orthology):
Key: -> activation, -| inhibition, => induced expression, =| repressed expression, --- binding, -+- dissociation, ..> indirect effect, -/- lost interaction, ... state change.
ZNF143/ZNF76 is linked to THAP11 (relation type not given)
MMAB -> Cob(II)alamin (binding/association)
Cobamide coenzyme -> MMUT
Cobamide coenzyme --- MMAA
MMAA --- MMUT
102067398 [CBLIF] --- Cyanocobalamin/Methylcobalamin/Cobamide coenzyme
Hydroxocobalamin/Cyanocobalamin/Methylcobalamin -> MMACHC (binding/association)
Cob(II)alamin --- MMADHC
Cob(II)alamin -> MMADHC (binding/association)
MMADHC ... Cob(II)alamin
[Methionine synthase]-cob(II)alamin -> MTRR (binding/association)

Genes:
102067398: gastric intrinsic factor-like [K14615]
LMBRD1 (102061939): probable lysosomal cobalamin transporter isoform X1 [K14617]
ABCD4 (102070811): ATP-binding cassette sub-family D member 4 isoform X1 [K05678; EC 7.6.2.8]
MMACHC (102065882): methylmalonic aciduria and homocystinuria type C protein isoform X1 [K14618; EC 1.16.1.6, 2.5.1.151]
MMADHC (102069485): methylmalonic aciduria and homocystinuria type D protein, mitochondrial [K26006]
MMAB (102071556): cob(I)yrinic acid a,c-diamide adenosyltransferase, mitochondrial isoform X1 [K00798; EC 2.5.1.17]
MMAA (102069156): methylmalonic aciduria type A protein, mitochondrial [K07588; EC 3.6.5.-]
MMUT (102065229): methylmalonyl-CoA mutase, mitochondrial isoform X2 [K01847; EC 5.4.99.2]
MTRR (102073177): methionine synthase reductase [K00597; EC 1.16.1.8]
MTR (102070653): methionine synthase isoform X1 [K00548; EC 2.1.1.13]
ZNF143 (102070891): zinc finger protein 143 isoform X2 [K20828]
ZNF76 (102064481): zinc finger protein 76 isoform X1 [K20828]
THAP11 (113459636): THAP domain-containing protein 11 [K23211]
PRDX1 (102066061): peroxiredoxin-1 [K13279; EC 1.11.1.24]

The pathway described above: Cobalamin transport and metabolism - Zonotrichia albicollis (white-throated sparrow)
KEGG pathway zab04980
Class: Organismal Systems > Digestive system
